L-cysteine biosynthesis in Vreelandella rituensis

Class: Amino-acid biosynthesis. Proteins placed by automatic annotation (unreviewed entries).

Sub-pathway: L-cysteine from L-serine
Step 2 of 2: cysteine synthase (EC 2.5.1.47). Genes: DU506_13125 (A0A368TY86)
  O-acetyl-L-serine + hydrogen sulfide = L-cysteine + acetate [RHEA:14829]
